(S)-allantoin degradation in Aquipseudomonas ullengensis

Class: Nitrogen metabolism. Proteins placed by automatic annotation (unreviewed entries).

Sub-pathway: (S)-ureidoglycolate from allantoate (aminidohydrolase route)
Step 1 of 1: allantoicase (EC 3.5.3.4). Genes: alc (H3H51_19705, A0A7W4LQD0)
  allantoate + H2O = (S)-ureidoglycolate + urea [RHEA:11016]

Not placed at a step:
Member: ureidoglycolate lyase (EC 4.3.2.3). Genes: allA (H3H51_19700, A0A7W4LQ14)
  (S)-ureidoglycolate = urea + glyoxylate [RHEA:11304]
